NAD metabolism in Paraburkholderia fungorum
Subsystem of Paraburkholderia_fungorum_MAG_04_testmultiplegenomes (TheMEMOLab/SalmonMicrobialGenomeAtlas_SMGA), a genome-scale metabolic model of Paraburkholderia fungorum. It holds 18 reactions and 18 genes.

- L-aspartate + Water + O2 → Hydrogen peroxide + Ammonium + Oxaloacetate in the cytosol. L-aspartate oxidase (EC 1.4.3.16, 1.4.3.2), encoded by Paraburkholderia_fungorum_MAG_04__testmultiplegenomes.RAST.CDS.8797.
- L-aspartate + Fumarate → proton + Iminoaspartate + Succinate in the cytosol. L-aspartate oxidase (EC 1.5.99), no gene assigned.
- Dihydroxyacetone phosphate + Iminoaspartate → 2 Water + hydrogenphosphate + quinolinate(2-) in the cytosol. quinolinate synthase (EC 2.5.1.72), encoded by Paraburkholderia_fungorum_MAG_04__testmultiplegenomes.RAST.CDS.8795.
- 2 proton + 5-Phospho-alpha-D-ribose 1-diphosphate + quinolinate(2-) → Carbon dioxide + Nicotinate D-ribonucleotide + Diphosphate in the cytosol. Nicotinate-Nucleotide Diphosphorylase (Carboxylating) (EC 2.4.2.19), encoded by Paraburkholderia_fungorum_MAG_04__testmultiplegenomes.RAST.CDS.8796.
- ATP + proton + Nicotinate D-ribonucleotide → Deamino-NAD+ + Diphosphate in the cytosol. Nicotinate-Nucleotide Adenylyltransferase (EC 2.7.7.1, 2.7.7.18), encoded by Paraburkholderia_fungorum_MAG_04__testmultiplegenomes.RAST.CDS.259.
- ATP + Deamino-NAD+ + Ammonium → AMP + proton + Nicotinamide adenine dinucleotide + Diphosphate in the cytosol. NAD synthase (nh3) (EC 6.3.1.5, 6.3.5.1), encoded by Paraburkholderia_fungorum_MAG_04__testmultiplegenomes.RAST.CDS.5759 or Paraburkholderia_fungorum_MAG_04__testmultiplegenomes.RAST.CDS.2970.
- 5,6-Dimethylbenzimidazole + Nicotinate D-ribonucleotide → N1-(5-Phospho-alpha-D-ribosyl)-5,6-dimethylbenzimidazole + proton + Nicotinate in the cytosol. Nicotinate-nucleotide dimethylbenzimidazole phosphoribosyltransferase (EC 2.4.2.21), encoded by Paraburkholderia_fungorum_MAG_04__testmultiplegenomes.RAST.CDS.2885.
- ATP + Water + Nicotinate + 5-Phospho-alpha-D-ribose 1-diphosphate → ADP + Nicotinate D-ribonucleotide + hydrogenphosphate + Diphosphate in the cytosol. nicotinic acid mononucleotide pyrophosphorylase (EC 6.3.4.21), encoded by Paraburkholderia_fungorum_MAG_04__testmultiplegenomes.RAST.CDS.4019.
- Water + Nicotinate D-ribonucleotide → Nicotinate D-ribonucleoside + hydrogenphosphate in the cytosol. Nicotinate D-Ribonucleotide Phosphohydrolase (EC 3.1.3.-, 3.1.3.5), encoded by Paraburkholderia_fungorum_MAG_04__testmultiplegenomes.RAST.CDS.1242 or Paraburkholderia_fungorum_MAG_04__testmultiplegenomes.RAST.CDS.8007 or Paraburkholderia_fungorum_MAG_04__testmultiplegenomes.RAST.CDS.4108.
- Water + NMN ⇌ Ammonium + Nicotinate D-ribonucleotide in the cytosol. Nicotinamide-D-Ribonucleotide Amidohydrolase, encoded by Paraburkholderia_fungorum_MAG_04__testmultiplegenomes.RAST.CDS.6019.
- proton + Nicotinate + 5-Phospho-alpha-D-ribose 1-diphosphate → Nicotinate D-ribonucleotide + Diphosphate in the cytosol. NAPRTase (EC 2.4.2.11), encoded by Paraburkholderia_fungorum_MAG_04__testmultiplegenomes.RAST.CDS.4019.
- L-aspartate + O2 → Hydrogen peroxide + proton + Iminoaspartate in the cytosol. L-aspartate oxidase (EC 1.4.3.16), encoded by Paraburkholderia_fungorum_MAG_04__testmultiplegenomes.RAST.CDS.8797.
- ATP + Nicotinamide adenine dinucleotide → ADP + proton + Nicotinamide adenine dinucleotide phosphate in the cytosol. NAD Kinase (EC 2.7.1.23), encoded by Paraburkholderia_fungorum_MAG_04__testmultiplegenomes.RAST.CDS.1061.
- dTTP + Nicotinamide adenine dinucleotide → dTDP + proton + Nicotinamide adenine dinucleotide phosphate in the cytosol. NAD kinase (dTTP) (EC 2.7.1.23), encoded by Paraburkholderia_fungorum_MAG_04__testmultiplegenomes.RAST.CDS.1061.
- proton + Nicotinamide + 5-Phospho-alpha-D-ribose 1-diphosphate → NMN + Diphosphate in the cytosol. Nicotinamide Ribotide (NMN) Synthetase (EC 2.4.2.12), encoded by Paraburkholderia_fungorum_MAG_04__testmultiplegenomes.RAST.CDS.8158.
- ATP + proton + NMN → Nicotinamide adenine dinucleotide + Diphosphate in the cytosol. nicotinamide-nucleotide adenylyltransferase (EC 2.7.7.1, 2.7.7.18), encoded by Paraburkholderia_fungorum_MAG_04__testmultiplegenomes.RAST.CDS.259.
- Nicotinamide adenine dinucleotide + Nicotinamide adenine dinucleotide phosphate - reduced ⇌ Nicotinamide adenine dinucleotide - reduced + Nicotinamide adenine dinucleotide phosphate in the cytosol. NAD(P) transhydrogenase (B-specific), encoded by Paraburkholderia_fungorum_MAG_04__testmultiplegenomes.RAST.CDS.1107 or Paraburkholderia_fungorum_MAG_04__testmultiplegenomes.RAST.CDS.1108 or (Paraburkholderia_fungorum_MAG_04__testmultiplegenomes.RAST.CDS.1401 or Paraburkholderia_fungorum_MAG_04__testmultiplegenomes.RAST.CDS.1106).
- 2 proton [extracellular space] + Nicotinamide adenine dinucleotide - reduced [cytosol] + Nicotinamide adenine dinucleotide phosphate [cytosol] → 2 proton [cytosol] + Nicotinamide adenine dinucleotide [cytosol] + Nicotinamide adenine dinucleotide phosphate - reduced [cytosol]. NAD(P) transhydrogenase (EC 1.6.1.1), encoded by Paraburkholderia_fungorum_MAG_04__testmultiplegenomes.RAST.CDS.1107 or (Paraburkholderia_fungorum_MAG_04__testmultiplegenomes.RAST.CDS.1401 or Paraburkholderia_fungorum_MAG_04__testmultiplegenomes.RAST.CDS.1106) or Paraburkholderia_fungorum_MAG_04__testmultiplegenomes.RAST.CDS.1108.

Genes: Paraburkholderia_fungorum_MAG_04__testmultiplegenomes.RAST.CDS.8797, Paraburkholderia_fungorum_MAG_04__testmultiplegenomes.RAST.CDS.1061, Paraburkholderia_fungorum_MAG_04__testmultiplegenomes.RAST.CDS.5759, Paraburkholderia_fungorum_MAG_04__testmultiplegenomes.RAST.CDS.2970, Paraburkholderia_fungorum_MAG_04__testmultiplegenomes.RAST.CDS.4019, Paraburkholderia_fungorum_MAG_04__testmultiplegenomes.RAST.CDS.259, Paraburkholderia_fungorum_MAG_04__testmultiplegenomes.RAST.CDS.8158, Paraburkholderia_fungorum_MAG_04__testmultiplegenomes.RAST.CDS.2885, Paraburkholderia_fungorum_MAG_04__testmultiplegenomes.RAST.CDS.8796, Paraburkholderia_fungorum_MAG_04__testmultiplegenomes.RAST.CDS.1242, Paraburkholderia_fungorum_MAG_04__testmultiplegenomes.RAST.CDS.8007, Paraburkholderia_fungorum_MAG_04__testmultiplegenomes.RAST.CDS.4108, Paraburkholderia_fungorum_MAG_04__testmultiplegenomes.RAST.CDS.8795, Paraburkholderia_fungorum_MAG_04__testmultiplegenomes.RAST.CDS.1107, Paraburkholderia_fungorum_MAG_04__testmultiplegenomes.RAST.CDS.1108, Paraburkholderia_fungorum_MAG_04__testmultiplegenomes.RAST.CDS.1401, Paraburkholderia_fungorum_MAG_04__testmultiplegenomes.RAST.CDS.1106, Paraburkholderia_fungorum_MAG_04__testmultiplegenomes.RAST.CDS.6019